A KEGG organism pathway
Organism: Bradyrhizobium arachidis (Prokaryotes > Bacteria > Alphaproteobacteria > Bradyrhizobium)
Projected from a reference pathway through KEGG orthologs, so not all of it need apply to this organism.

Reaction sequence 1:
1) Phosphoenolpyruvate + D-Erythrose 4-phosphate => 2-Dehydro-3-deoxy-D-arabino-heptonate 7-phosphate. Phosphoenolpyruvate + D-Erythrose 4-phosphate + H2O <=> 2-Dehydro-3-deoxy-D-arabino-heptonate 7-phosphate + Orthophosphate (R01826, EC 2.5.1.54). Catalysed by 3-deoxy-7-phosphoheptulonate synthase: WN72_20305, WN72_24235.
2) 2-Dehydro-3-deoxy-D-arabino-heptonate 7-phosphate => 3-Dehydroquinate. 2-Dehydro-3-deoxy-D-arabino-heptonate 7-phosphate <=> 3-Dehydroquinate + Orthophosphate (R03083, EC 4.2.3.4). Catalysed by 3-dehydroquinate synthase: WN72_03070.
3) 3-Dehydroquinate <=> 3-Dehydroshikimate. 3-Dehydroquinate <=> 3-Dehydroshikimate + H2O (R03084, EC 4.2.1.10). Catalysed by 3-dehydroquinate dehydratase II: aroQ (WN72_23620), WN72_25380.
4) 3-Dehydroshikimate <=> Shikimate. Shikimate + NADP+ <=> 3-Dehydroshikimate + NADPH + H+ (R02413, EC 1.1.1.25). Catalysed by shikimate dehydrogenase: WN72_40840, WN72_42140.
5) Shikimate => Shikimate 3-phosphate. ATP + Shikimate <=> ADP + Shikimate 3-phosphate (R02412, EC 2.7.1.71). Catalysed by shikimate kinase: WN72_03065.
6) Shikimate 3-phosphate <=> 5-O-(1-Carboxyvinyl)-3-phosphoshikimate. Phosphoenolpyruvate + Shikimate 3-phosphate <=> Orthophosphate + 5-O-(1-Carboxyvinyl)-3-phosphoshikimate (R03460, EC 2.5.1.19). Catalysed by 3-phosphoshikimate 1-carboxyvinyltransferase: aroA (WN72_00490).
7) 5-O-(1-Carboxyvinyl)-3-phosphoshikimate => Chorismate. 5-O-(1-Carboxyvinyl)-3-phosphoshikimate <=> Chorismate + Orthophosphate (R01714, EC 4.2.3.5). Catalysed by chorismate synthase: WN72_13735.

Reaction sequence 2:
1) Chorismate => Anthranilate. Chorismate + Ammonia <=> Anthranilate + Pyruvate + H2O (R00985, EC 4.1.3.27). Catalysed by anthranilate synthase: WN72_12660. Alternatively: Chorismate + L-Glutamine <=> Anthranilate + Pyruvate + L-Glutamate (R00986, EC 4.1.3.27). Catalysed by anthranilate synthase: WN72_12660.
2) Anthranilate <=> N-(5-Phospho-D-ribosyl)anthranilate. N-(5-Phospho-D-ribosyl)anthranilate + Diphosphate <=> Anthranilate + 5-Phospho-alpha-D-ribose 1-diphosphate (R01073, EC 2.4.2.18). Catalysed by anthranilate phosphoribosyltransferase: trpD (WN72_10725), trpD (WN72_27015).
3) N-(5-Phospho-D-ribosyl)anthranilate <=> 1-(2-Carboxyphenylamino)-1-deoxy-D-ribulose 5-phosphate (R03509, EC 5.3.1.24). Catalysed by phosphoribosylanthranilate isomerase: WN72_00460.
4) 1-(2-Carboxyphenylamino)-1-deoxy-D-ribulose 5-phosphate <=> Indoleglycerol phosphate. 1-(2-Carboxyphenylamino)-1-deoxy-D-ribulose 5-phosphate <=> Indoleglycerol phosphate + CO2 + H2O (R03508, EC 4.1.1.48). Catalysed by indole-3-glycerol phosphate synthase: WN72_27020.
5) Indoleglycerol phosphate <=> L-Tryptophan. L-Serine + Indoleglycerol phosphate <=> L-Tryptophan + D-Glyceraldehyde 3-phosphate + H2O (R02722, EC 4.2.1.20). Catalysed by tryptophan synthase alpha chain: WN72_00450; tryptophan synthase beta chain: trpB (WN72_00455).

Reaction sequence 3:
1) Chorismate <=> Prephenate (R01715, EC 5.4.99.5). Catalysed by chorismate mutase: WN72_10895.
2) Prephenate => Phenylpyruvate. Prephenate <=> Phenylpyruvate + H2O + CO2 (R01373, EC 4.2.1.51, 4.2.1.91). Catalysed by cyclohexadienyl dehydratase: WN72_25980; prephenate dehydratase: WN72_06165.
3) Phenylpyruvate <=> L-Phenylalanine. L-Phenylalanine + 2-Oxoglutarate <=> Phenylpyruvate + L-Glutamate (R00694, EC 2.6.1.1, 2.6.1.9). Catalysed by aspartate aminotransferase: WN72_42165; histidinol-phosphate aminotransferase: WN72_43960.

Further reactions:
- Prephenate <=> 3-(4-Hydroxyphenyl)pyruvate. Prephenate + NAD+ <=> 3-(4-Hydroxyphenyl)pyruvate + CO2 + NADH + H+ (R01728, EC 1.3.1.12). Catalysed by cyclohexadieny/prephenate dehydrogenase: WN72_43965.
- 3-(4-Hydroxyphenyl)pyruvate <=> L-Tyrosine. L-Tyrosine + 2-Oxoglutarate <=> 3-(4-Hydroxyphenyl)pyruvate + L-Glutamate (R00734, EC 2.6.1.1, 2.6.1.9). Catalysed by aspartate aminotransferase: WN72_42165; histidinol-phosphate aminotransferase: WN72_43960.
- L-Arogenate => L-Tyrosine. L-Arogenate + NAD+ <=> L-Tyrosine + CO2 + NADH + H+ (R00732, EC 1.3.1.43). Catalysed by cyclohexadieny/prephenate dehydrogenase: WN72_43965.
- L-Arogenate => L-Phenylalanine. L-Arogenate <=> L-Phenylalanine + H2O + CO2 (R00691, EC 4.2.1.51, 4.2.1.91). Catalysed by cyclohexadienyl dehydratase: WN72_25980; prephenate dehydratase: WN72_06165.
- 3-Dehydroshikimate => 3,4-Dihydroxybenzoate. 3-Dehydroshikimate <=> 3,4-Dihydroxybenzoate + H2O (R01627, EC 4.2.1.118). Catalysed by 3-dehydroshikimate dehydratase: WN72_46315.
- Shikimate <=> 3-Dehydroshikimate. Shikimate + NAD+ <=> 3-Dehydroshikimate + NADH + H+ (R06847, EC 1.1.1.24). Catalysed by quinate/shikimate dehydrogenase (NAD+): WN72_46280.
- Indoleglycerol phosphate <=> Indole. Indoleglycerol phosphate <=> Indole + D-Glyceraldehyde 3-phosphate (R02340, EC 4.2.1.20). Catalysed by tryptophan synthase alpha chain: WN72_00450; tryptophan synthase beta chain: trpB.
- Indole => L-Tryptophan. L-Serine + Indole <=> L-Tryptophan + H2O (R00674, EC 4.2.1.20). Catalysed by tryptophan synthase alpha chain: WN72_00450; tryptophan synthase beta chain: trpB.
- Quinate <=> 3-Dehydroquinate. Quinate + NAD+ <=> 3-Dehydroquinate + NADH + H+ (R01872, EC 1.1.1.24). Catalysed by quinate/shikimate dehydrogenase (NAD+): WN72_46280.

Compounds on the reference map, across all species:
Phosphoenolpyruvate; L-Tryptophan; L-Phenylalanine; L-Tyrosine; Anthranilate; 5-Phospho-alpha-D-ribose 1-diphosphate; Phenylpyruvate; 3,4-Dihydroxybenzoate; Chorismate; Prephenate; D-Erythrose 4-phosphate; Quinate; D-Fructose 1,6-bisphosphate; L-Aspartate 4-semialdehyde; Indole; Shikimate; 3-Hydroxybenzoate; L-Arogenate; 3-Dehydroquinate; D-Fructose 1-phosphate; 3-(4-Hydroxyphenyl)pyruvate; 5-O-(1-Carboxyvinyl)-3-phosphoshikimate; 1-(2-Carboxyphenylamino)-1-deoxy-D-ribulose 5-phosphate; 3-Dehydroshikimate; Shikimate 3-phosphate; Indoleglycerol phosphate; N-(5-Phospho-D-ribosyl)anthranilate; 2-Dehydro-3-deoxy-D-arabino-heptonate 7-phosphate; 6-Deoxy-5-ketofructose 1-phosphate; 2-Amino-3,7-dideoxy-D-threo-hept-6-ulosonic acid; L-Homophenylalanine; 2-Oxo-4-phenylbutyric acid; 2-Benzylmalic acid; 3-Benzylmalic acid; (4R,5R)-4,5-Dihydroxycyclohexa-1(6),2-diene-1-carboxylate

This pathway is Phenylalanine, tyrosine and tryptophan biosynthesis - Bradyrhizobium arachidis.
KEGG pathway barh00400
Class: Metabolism > Amino acid metabolism

Modules complete in this genome:
- Shikimate pathway, phosphoenolpyruvate + erythrose-4P => chorismate (M00022)
- Tryptophan biosynthesis, chorismate => tryptophan (M00023)

Related pathways:
- Glycolysis / Gluconeogenesis; Pentose phosphate pathway; Ubiquinone and other terpenoid-quinone biosynthesis; Tyrosine metabolism; Phenylalanine metabolism; Benzoate degradation; Tryptophan metabolism; Carbon fixation by Calvin cycle; Folate biosynthesis; Biosynthesis of enediyne antibiotics
